9913 (GEMsforTrophicLevels): Beta oxidation of branched-chain fatty acids (mitochondrial)
Organism: Bos taurus
13 reactions and 11 genes.

1. Medium-Chain Acyl Coenzyme A Dehydrogenase (HMR_3522), EC 1.3.8.7, 1.3.8.8
   4(R),8-dimethyl-nonanoyl-CoA + FAD → 4(R),8-dimethyl-trans-2-nonenoyl-CoA + FADH2  (mitochondria)
   Genes: ACADL or ACADM
   Evidence: PMID 10407780, 9819701, 9469587

2. HMR_3523, EC 4.2.1.17
   4(R),8-dimethyl-trans-2-nonenoyl-CoA + H2O → 3(S)-hydroxy-4(R),8-dimethyl-nonanoyl-CoA  (mitochondria)
   Genes: HADHA and ENSBTAG00000017710 and EHHADH
   Evidence: PMID 10407780, 9819701, 9469587

3. HMR_3524, EC 1.1.1.35, 1.1.1.211
   3(S)-hydroxy-4(R),8-dimethyl-nonanoyl-CoA + NAD+ → 3-oxo-4(R),8-dimethyl-nonanoyl-CoA + H+ + NADH  (mitochondria)
   Genes: (HADH or ENSBTAG00000039406) and HADHA and HSD17B10
   Evidence: PMID 10407780, 9819701, 9469587

4. HMR_3525, EC 2.3.1.16, 1.1.1.211
   3-oxo-4(R),8-dimethyl-nonanoyl-CoA + CoA → 2(R),6-dimethyl-heptanoyl-CoA + acetyl-CoA  (mitochondria)
   Genes: ACAA2 and HADHB and HADHA
   Evidence: PMID 10407780, 9819701, 9469587

5. HMR_3526, EC 5.1.99.4
   2(R),6-dimethyl-heptanoyl-CoA → 2(S),6-dimethyl-heptanoyl-CoA  (mitochondria)
   Genes: AMACR
   Evidence: PMID 10407780, 9819701, 9469587

6. HMR_3527, EC 1.3.8.7, 1.3.8.8
   2(S),6-dimethyl-heptanoyl-CoA + FAD → 2,6-dimethyl-trans-2-heptenoyl-CoA + FADH2  (mitochondria)
   Genes: ACADL or ACADM
   Evidence: PMID 10407780, 9819701, 9469587

7. HMR_3528, EC 4.2.1.17
   2,6-dimethyl-trans-2-heptenoyl-CoA + H2O → 3(S)-hydroxy-2(S),6-dimethyl-heptanoyl-CoA  (mitochondria)
   Genes: HADHA and ENSBTAG00000017710 and EHHADH
   Evidence: PMID 9469587, 10407780, 9819701

8. HMR_3529, EC 1.1.1.35, 1.1.1.211
   3(S)-hydroxy-2(S),6-dimethyl-heptanoyl-CoA + NAD+ → 3-oxo-(2S)-methylisocapryloyl-CoA + H+ + NADH  (mitochondria)
   Genes: (HADH or ENSBTAG00000039406) and HADHA and HSD17B10
   Evidence: PMID 10407780, 9819701, 9469587

9. HMR_3530, EC 2.3.1.16, 1.1.1.211
   3-oxo-(2S)-methylisocapryloyl-CoA + CoA → 4-methyl-pentanoyl-CoA + propanoyl-CoA  (mitochondria)
   Genes: ACAA2 and HADHB and HADHA
   Evidence: PMID 10407780, 9819701, 9469587

10. HMR_3531, EC 1.3.8.7, 1.3.8.8
   4-methyl-pentanoyl-CoA + FAD → 4-methyl-trans-2-pentenoyl-CoA + FADH2  (mitochondria)
   Genes: ACADL or ACADM
   Evidence: PMID 9469587, 9819701, 10407780

11. HMR_3532, EC 4.2.1.17
   4-methyl-trans-2-pentenoyl-CoA + H2O → 3(S)-hydroxy-4-methyl-pentanoyl-CoA  (mitochondria)
   Genes: HADHA and ENSBTAG00000017710 and EHHADH
   Evidence: PMID 10407780, 9819701, 9469587

12. HMR_3533, EC 1.1.1.35, 1.1.1.211
   3(S)-hydroxy-4-methyl-pentanoyl-CoA + NAD+ → 3-oxo-4-methyl-pentanoyl-CoA + H+ + NADH  (mitochondria)
   Genes: (HADH or ENSBTAG00000039406) and HADHA and HSD17B10
   Evidence: PMID 10407780, 9819701, 9469587

13. HMR_3534, EC 2.3.1.16, 1.1.1.211
   3-oxo-4-methyl-pentanoyl-CoA + CoA → acetyl-CoA + isobutyryl-CoA  (mitochondria)
   Genes: ACAA2 and HADHB and HADHA
   Evidence: PMID 10407780, 9819701, 9469587